Pathway: Carbon fixation pathways in prokaryotes - Metamycoplasma canadense
KEGG pathway mcan00720
Organism: Metamycoplasma canadense (Prokaryotes > Bacteria > Mycoplasmatota > Metamycoplasma)
Genes are placed on KEGG's reference pathway by orthology. The organism may not use every step.
Only part of this genome's gene assignments is listed here.
Class: Metabolism > Energy metabolism

[Reactions]
- 10-Formyltetrahydrofolate => 5,10-Methenyltetrahydrofolate. 5,10-Methenyltetrahydrofolate + H2O <=> 10-Formyltetrahydrofolate + H+ (R01655, EC 3.5.4.9). Catalysed by methylenetetrahydrofolate dehydrogenase (NADP+) / methenyltetrahydrofolate cyclohydrolase: folD (MCAN360_0040).
- 5,10-Methenyltetrahydrofolate => 5,10-Methylenetetrahydrofolate. 5,10-Methylenetetrahydrofolate + NADP+ <=> 5,10-Methenyltetrahydrofolate + NADPH (R01220, EC 1.5.1.5). Catalysed by methylenetetrahydrofolate dehydrogenase (NADP+) / methenyltetrahydrofolate cyclohydrolase: folD.
- Acetyl phosphate <=> Acetate. ATP + Acetate <=> ADP + Acetyl phosphate (R00315, EC 2.7.2.1). Catalysed by acetate kinase: ackA (MCAN360_0330).
